Organism: Chlamydomonas reinhardtii

Inferred computationally, by protein orthology, from the curated rice pathway; names of forms and residue numbers follow that pathway's proteins.

Steps, following the curated links (steps without a link are placed after those that make their inputs):

Step 1: Formation of L-Gln from L-Glu in plastid
Inputs: ATP + L-Glu + NH3
Outputs: ADP + L-Gln + Pi
Compartment: plastid stroma
Enzyme or catalyst: Homologues of glutamate-ammonia ligase, glutamine synthetase activity (EC 6.3.1.2)
Where:
  L-Glu = L-glutamate(1-)
  L-Gln = L-glutamine zwitterion
  Homologues of glutamate-ammonia ligase = any of CHLRE_12g530650v5, CHLRE_12g530600v5
Next: step 2, step 3

Step 2: Conversion of L-Gln to L-Glu catalyzed by NADH-GOGAT
Inputs: NADH + H+ + 2OG + L-Gln
Outputs: NAD+ + L-Glu
Compartment: plastid stroma
Enzyme or catalyst: CHLRE_13g592200v5 [chloroplast stroma], glutamate synthase (NADH) activity (EC 1.4.1.14)
Where:
  2OG = 2-oxoglutarate(2-)

Step 3: Conversion of L-Gln to L-Glu catalyzed by Fd-GOGAT
Inputs: 2OG + a reduced ferredoxin + L-Gln
Outputs: an oxidized ferredoxin + L-Glu
Compartment: plastid stroma
Enzyme or catalyst: CHLRE_12g514050v5 [chloroplast stroma], glutamate synthase (ferredoxin) activity (EC 1.4.7.1)

Step 4: Formation of L-Gln from L-Glu in cytosol
Inputs: NH3 + ATP + L-Glu
Outputs: ADP + L-Gln + Pi
Compartment: cytosol
Enzyme or catalyst: glutamate-ammonia ligase, glutamine synthetase activity (EC 6.3.1.2)
Where:
  glutamate-ammonia ligase = any of Homologues of glutamate-ammonia ligase, CHLRE_02g113200v5
Leads on, in another pathway, to: L-glutamine+2-oxaloglutarate+ 2 reduced ferredoxins->2 L-glutamate+2 oxidized ferredoxins; glutamate synthesis (NADH dependent) plastidic

Genes (5): CHLRE_02g113200v5, CHLRE_12g514050v5, CHLRE_12g530600v5, CHLRE_12g530650v5, CHLRE_13g592200v5

These steps make up the pathway: Ammonia assimilation cycle
Plant Reactome R-CRE-1119443; GO: ammonia assimilation cycle (GO:0019676)

Part of: Inorganic nutrients metabolism